Organism: Massilia cavernae. Proteins placed by automatic annotation (unreviewed entries).

Sub-pathway: FAD from FMN
Step 1 of 1: FAD synthase (EC 2.7.7.2); riboflavin kinase (EC 2.7.1.26). Genes: D3872_17165 (A0A418XPZ8)
  FMN + ATP + H(+) = FAD + diphosphate [RHEA:17237]
  riboflavin + ATP = FMN + ADP + H(+) [RHEA:14357]

Pathway: FAD biosynthesis (cofactor biosynthesis) in Massilia cavernae.
